DUMP biosynthesis in Fusarium circinatum

Class: Pyrimidine metabolism. Proteins placed by automatic annotation (unreviewed entries).

Sub-pathway: dUMP from dCTP (dUTP route)
Step 2 of 2: dUTP diphosphatase (EC 3.6.1.23). Genes: FCIRC_8626 (A0A8H5TK73)
  dUTP + H2O = dUMP + diphosphate + H(+) [RHEA:10248]
